1-deoxy-D-xylulose 5-phosphate biosynthesis in Oceanidesulfovibrio indonesiensis

Class: Metabolic intermediate biosynthesis. Proteins placed by automatic annotation (unreviewed entries).

Sub-pathway: 1-deoxy-D-xylulose 5-phosphate from D-glyceraldehyde 3-phosphate and pyruvate
Step 1 of 1: 1-deoxy-D-xylulose-5-phosphate synthase (EC 2.2.1.7). Genes: dxs (DPQ33_05690, A0A7M3MHT5)
  D-glyceraldehyde 3-phosphate + pyruvate + H(+) = 1-deoxy-D-xylulose 5-phosphate + CO2 [RHEA:12605]
